MapMan bin: Lipid metabolism > lipid droplet-associated activities > dehydrogenase (STEROLEOSIN/SLO/HSD)
Species: Lactuca sativa
Database: MapMan bin assignment (PLAZA 5.0)
Identifier: 5.9.4
Parent bin: Lipid metabolism > lipid droplet-associated activities

Genes assigned to this bin (10):
- Lsat_1_v5_gn_0_29221
- Lsat_1_v5_gn_1_25201
- Lsat_1_v5_gn_1_32801
- Lsat_1_v5_gn_1_32821
- Lsat_1_v5_gn_1_32841
- Lsat_1_v5_gn_3_31161
- Lsat_1_v5_gn_4_82400
- Lsat_1_v5_gn_4_82421
- Lsat_1_v5_gn_4_82500
- Lsat_1_v5_gn_5_11960
